7,8-dihydroneopterin triphosphate biosynthesis in Roseivivax sediminis

Class: Cofactor biosynthesis. Proteins placed by automatic annotation (unreviewed entries).

Sub-pathway: 7,8-dihydroneopterin triphosphate from GTP
Step 1 of 1: GTP cyclohydrolase I (EC 3.5.4.16). Genes: folE2 (SAMN04515678_101593, A0A1I1TDL2)
  GTP + H2O = 7,8-dihydroneopterin 3'-triphosphate + formate + H(+) [RHEA:17473]
